# somatostatin signaling pathway

Organism: Chinchilla lanigera
Source: Rat Genome Database Pathway Ontology annotations
Evidence codes: ISO sequence orthology

Somatostatin signaling through its receptors regulates processes such as proliferation, secretion and motility via inhibition of growth hormone and factor. The potential anti-tumor activity of somatostatin has led to the development and clinical use of its analogs.

Genes annotated directly (6):
- Ptprj (protein tyrosine phosphatase receptor type J): ISO PMID:17021051
- Ptpn11 (protein tyrosine phosphatase non-receptor type 11): ISO PMID:17021051
- Jak2 (Janus kinase 2): ISO PMID:17021051
- Grk2 (G protein-coupled receptor kinase 2): ISO PMID:23073237
- Src (SRC proto-oncogene, non-receptor tyrosine kinase): ISO PMID:17021051
- Sstr1 (somatostatin receptor 1): ISO PMID:17021051

Identifier: PW:0000579
Parent terms: is a peptide and protein hormone signaling pathway
